A KEGG organism pathway
Organism: Alligator sinensis (Chinese alligator) (Eukaryotes > Animals > Reptiles > Crocodylia)
Genes are placed on KEGG's reference pathway by orthology. The organism may not use every step.

Interactions and regulation (reference wiring, genes placed by orthology):
  Key: -> activation, -| inhibition, => induced expression, =| repressed expression, --- binding, -+- dissociation, ..> indirect effect, -/- lost interaction, ... state change.
  PTCH1/PTCH2 -| SMO
  GPR161 -> 3',5'-Cyclic AMP
  3',5'-Cyclic AMP -> PRKACA/PRKACB
  PRKACA/PRKACB --- CSNK1A1 group (CSNK1A1, CSNK1G2, CSNK1G1, CSNK1G3, CSNK1D, CSNK1E); GSK3B
  PRKACA/PRKACB -> GLI1/GLI2/GLI3 (phosphorylation)
  GLI1/GLI2/GLI3 --- SUFU; KIF7
  SHH/102380714 [IHH] --- DISP1
  HHATL -| HHAT
  IQCE --- the complex of EFCAB7 + EVC/EVC2
  the complex of ARRB2/102385555 [ARRB] + KIF3A -> GLI1/GLI2/GLI3
  KIF3A --- ARRB2/102385555 [ARRB]
  ARRB2/102385555 [ARRB] --- GPR161
  102386815 [HHIP] -| SHH/102380714 [IHH]
  SHH/102380714 [IHH] -> PTCH1/PTCH2; LRP2/BOC/CDON
  PTCH1/PTCH2 --- LRP2/BOC/CDON
  MEGF8 -| SMO
  MGRN1 -| SMO
  MOSMO -| SMO
  EVC/EVC2 --- SMO
  SMO -| PRKACA/PRKACB
  SMO --- ARRB2/102385555 [ARRB]
  GRK2/GRK3 --- CSNK1A1 group
  GRK2/GRK3 -> SMO
  CSNK1A1 group -> SMO (phosphorylation)
  GLI1/GLI2/GLI3 =| GLI1/GLI2/GLI3; PTCH1/PTCH2; 102386815 [HHIP]; CCND1; BCL2
  CUL1 --- FBXW11/102381867 [FBXW1_11]
  The complex of CUL1 + FBXW11/102381867 [FBXW1_11] ubiquitinates GLI1/GLI2/GLI3
  SMURF1/SMURF2 ubiquitinates PTCH1/PTCH2
  The complex of CUL3 + SPOP/SPOPL ubiquitinates SUFU
  CUL3 --- SPOP/SPOPL
  The complex of SPOP/SPOPL + CUL3 ubiquitinates GLI1/GLI2/GLI3
  GLI1/GLI2/GLI3 => GLI1/GLI2/GLI3; PTCH1/PTCH2; 102386815 [HHIP]; CCND1; BCL2

Genes:
  GRK2 (102367979): beta-adrenergic receptor kinase 1 [K00910; EC 2.7.11.15]
  GRK3 (102378654): beta-adrenergic receptor kinase 2 isoform X1 [K00910; EC 2.7.11.15]
  BCL2 (102370035): apoptosis regulator Bcl-2 isoform X1 [K02161]
  GSK3B (102387985): glycogen synthase kinase-3 beta isoform X3 [K03083; EC 2.7.11.26]
  CUL1 (102371987): cullin-1 isoform X2 [K03347]
  FBXW11 (102370841): F-box/WD repeat-containing protein 11 isoform X1 [K03362]
  102381867: F-box/WD repeat-containing protein 1A [K03362]
  CUL3 (102372631): cullin-3 isoform X1 [K03869]
  PRKACA (102369602): cAMP-dependent protein kinase catalytic subunit alpha isoform X1 [K04345; EC 2.7.11.11]
  PRKACB (102373080): cAMP-dependent protein kinase catalytic subunit beta isoform X2 [K04345; EC 2.7.11.11]
  ARRB2 (102379216): beta-arrestin-2 isoform X1 [K04439]
  102385555: beta-arrestin-1 isoform X3 [K04439]
  CCND1 (102378816): G1/S-specific cyclin-D1 [K04503]
  SMURF1 (102371977): E3 ubiquitin-protein ligase SMURF1 [K04678; EC 2.3.2.26]
  SMURF2 (102387152): E3 ubiquitin-protein ligase SMURF2 [K04678; EC 2.3.2.26]
  PTCH1 (102382615): patched 1 [K06225]
  SMO (102381334): smoothened homolog isoform X1 [K06226]
  SUFU (102371730): suppressor of fused [K06229]
  GLI3 (102377797): transcriptional activator GLI3 isoform X1 [K06230]
  102386815: hedgehog interacting protein [K06231]
  LRP2 (102386183): low-density lipoprotein receptor-related protein 2 isoform X1 [K06233]
  GPR161 (102378798): G-protein coupled receptor 161 isoform X1 [K08439]
  CSNK1A1 (102370308): casein kinase I isoform X2 [K08957; EC 2.7.11.1]
  CSNK1G2 (102372566): casein kinase I isoform X3 [K08958; EC 2.7.11.1]
  CSNK1G1 (102375526): casein kinase I isoform X2 [K08958; EC 2.7.11.1]
  CSNK1G3 (102385828): casein kinase I isoform X3 [K08958; EC 2.7.11.1]
  CSNK1D (102386153): casein kinase I [K08959; EC 2.7.11.1]
  CSNK1E (102375559): casein kinase I isoform X1 [K08960; EC 2.7.11.1]
  KIF3A (102374641): kinesin-like protein KIF3A [K10394]
  SPOP (102373221): speckle-type POZ protein isoform X1 [K10523]
  SPOPL (102383732): speckle-type POZ protein-like [K10523]
  MGRN1 (102381193): E3 ubiquitin-protein ligase MGRN1 [K10604; EC 2.3.2.27]
  PTCH2 (102374613): patched 2 [K11101]
  SHH (102383680): sonic hedgehog protein [K11988]
  102380714: LOW QUALITY PROTEIN: indian hedgehog protein [K11989]
  GLI1 (102369601): zinc finger protein GLI1 [K16797]
  GLI2 (102383712): zinc finger protein GLI2 isoform X1 [K16798]
  KIF7 (102386771): kinesin-like protein KIF7 isoform X3 [K18806]
  EVC (102378917): ellis van creveld syndrome protein 1 [K19605]
  EVC2 (102381038): ellis van creveld syndrome protein 2 [K19608]
  BOC (102384338): brother of CDO isoform X2 [K20020]
  CDON (102388386): cell adhesion molecule-related/down-regulated by oncogenes [K20033]
  MOSMO (102368283): modulator of smoothened protein [K23663]
  MEGF8 (102387150): multipile epidermal growth factor-like domains protein 8 [K23664]
  EFCAB7 (102369859): EF-hand calcium-binding domain-containing protein 7 [K23852]
  IQCE (102380850): IQ domain-contaning protein E [K24677]
  HHAT (102371051): protein-cysteine N-palmitoyltransferase HHAT [K24678; EC 2.3.1.-]
  HHATL (102375371): protein-cysteine N-palmitoyltransferase HHAT-like protein [K24679]
  DISP1 (102381488): protein dispatched 1 [K24680]
  SCUBE2 (102369797): signal peptide, CUB and EGF-like domain-containing protein 2 [K24706]

The pathway described above: Hedgehog signaling pathway - Alligator sinensis (Chinese alligator)
KEGG pathway asn04340
Class: Environmental Information Processing > Signal transduction
